Pathway: Mismatch repair - Moritella marina
KEGG pathway mmaa03430
Organism: Moritella marina (Prokaryotes > Bacteria > other Gammaproteobacteria > Moritella)
Projected from a reference pathway through KEGG orthologs, so not all of it need apply to this organism.
Only part of this genome's gene assignments is listed here.
Class: Genetic Information Processing > Replication and repair

[Genes]
  sbcB (FR932_05610): exodeoxyribonuclease I [K01141; EC 3.1.11.1]
  ligA (FR932_11685): NAD-dependent DNA ligase LigA [K01972; EC 6.5.1.2]
  FR932_14635: DNA ligase [K01972; EC 6.5.1.2]
  dnaE (FR932_20850): DNA polymerase III subunit alpha [K02337; EC 2.7.7.7]
  dnaN (FR932_17875): DNA polymerase III subunit beta [K02338; EC 2.7.7.7]
  FR932_20045: DNA polymerase III subunit chi [K02339; EC 2.7.7.7]
  holA (FR932_14660): DNA polymerase III subunit delta [K02340; EC 2.7.7.7]
  holB (FR932_06335): DNA polymerase III subunit delta' [K02341; EC 2.7.7.7]
  FR932_02955: 3'-5' exonuclease [K02342; EC 2.7.7.7]
  FR932_04710: 3'-5' exonuclease [K02342; EC 2.7.7.7]
  FR932_07700: DNA polymerase III subunit epsilon [K02342; EC 2.7.7.7]
  dnaQ (FR932_14310): DNA polymerase III subunit epsilon [K02342; EC 2.7.7.7]
  FR932_10140: DNA polymerase III subunit gamma/tau [K02343; EC 2.7.7.7]
  FR932_20990: DNA polymerase III subunit psi [K02344; EC 2.7.7.7]
  ssb (FR932_18820): single-strand DNA-binding protein [K03111]
  mutS (FR932_15455): DNA mismatch repair protein MutS [K03555]
  mutL (FR932_15680): DNA mismatch repair protein MutL [K03572]
  mutH (FR932_15390): DNA mismatch repair protein MutH [K03573]
  xseA (FR932_13910): exodeoxyribonuclease VII large subunit [K03601; EC 3.1.11.6]
  FR932_00190: exodeoxyribonuclease VII small subunit [K03602; EC 3.1.11.6]
  uvrD (FR932_17385): DNA helicase II [K03657; EC 5.6.2.4]
  FR932_19490: Dam family site-specific DNA-(adenine-N6)-methyltransferase [K06223; EC 2.1.1.72]
  recJ (FR932_15635): single-stranded-DNA-specific exonuclease [K07462; EC 3.1.-.-]
